# Cell cycle organisation > mitosis and meiosis > chromatin condensation > condensin I/II complex

Organism: Brassica rapa
Source: MapMan bin assignment (PLAZA 5.0)

Cell cycle organisation > mitosis and meiosis > chromatin condensation > condensin I/II complex > component CAP-C/SMC4 (1):
- BraA06t26939Z

Cell cycle organisation > mitosis and meiosis > chromatin condensation > condensin I/II complex > component CAP-E2/SMC2 (2):
- BraA06t25103Z
- BraA06t25859Z

Identifier: 13.3.1.1
Parent bin: Cell cycle organisation > mitosis and meiosis > chromatin condensation
Child terms with annotated genes: Cell cycle organisation > mitosis and meiosis > chromatin condensation > condensin I/II complex > component CAP-C/SMC4 (1); Cell cycle organisation > mitosis and meiosis > chromatin condensation > condensin I/II complex > component CAP-E2/SMC2 (2)
